Protein biosynthesis > translation elongation > eEF1 aminoacyl-tRNA binding factor activity
Zea mays, MapMan bin assignment (PLAZA 5.0)

Identifier: 17.5.1
Parent bin: Protein biosynthesis > translation elongation
Child terms with annotated genes: Protein biosynthesis > translation elongation > eEF1 aminoacyl-tRNA binding factor activity > aminoacyl-tRNA binding factor (eEF1A) (8); Protein biosynthesis > translation elongation > eEF1 aminoacyl-tRNA binding factor activity > eEF1B eEF1A-GDP-recycling complex (7)

Protein biosynthesis > translation elongation > eEF1 aminoacyl-tRNA binding factor activity > aminoacyl-tRNA binding factor (eEF1A) (8):
- LOC103635498 (elongation factor 1-alpha-like)
- LOC109939177 (elongation factor 1-alpha)
- LOC100284707 (elongation factor 1-alpha)
- LOC103635497 (elongation factor 1-alpha)
- LOC100286309 (uncharacterized LOC100286309)
- LOC542620 (elongation factor alpha 3)
- LOC542555 (elongation factor alpha 5)
- LOC542581 (elongation factor 1-alpha)

Protein biosynthesis > translation elongation > eEF1 aminoacyl-tRNA binding factor activity > eEF1B eEF1A-GDP-recycling complex (7):
- LOC100280557 (elongation factor 1-beta)
- LOC100283380 (elongation factor 1-delta 1)
- LOC100282885 (elongation factor 1-delta 1)
- LOC100192872 (Elongation factor gamma1)
- LOC100381466 (putative elongation factor 1-gamma 2)
- LOC100284862 (elongation factor 1-gamma 2)
- LOC100282446 (elongation factor 1-gamma 3)
